Organism: Erysipelothrix rhusiopathiae Fujisawa, genome GCF_000270085.1 (Erysipelotrichia); 4 of 10 orthologous groups of one pathway present.

- AcoB, Pyruvate/2-oxoglutarate/acetoin dehydrogenase complex, dehydrogenase (E1) component, beta subunit (COG0022; EC 1.2.4.1): ERH_RS02285 (WP_003773020.1, 326 aa), ERH_RS07220 (WP_013853314.1, 326 aa)
- AceF, Pyruvate/2-oxoglutarate dehydrogenase complex, dihydrolipoamide acyltransferase (E2) component (COG0508; EC 2.3.1.12): ERH_RS02290 (WP_003773021.1, 526 aa), ERH_RS07215 (WP_003774736.1, 414 aa)
- AcoA, TPP-dependent pyruvate or acetoin dehydrogenase subunit alpha (COG1071; EC 1.2.4.1): ERH_RS02280 (WP_013852672.1, 376 aa), ERH_RS07225 (WP_003774732.1, 365 aa)
- PflD, Pyruvate-formate lyase (COG1882; EC 2.3.1.54): ERH_RS02055 (WP_013852646.1, 745 aa)
Not found in this genome: PorA (COG0674), PorB (COG1013), PorG (COG1014), PorD (COG1144), AceE (COG2609), PDC1 (COG3961)

Pathway or system: Pyruvate oxidation.
